Organism: Brassica oleracea

Inferred computationally, by protein orthology, from the curated rice pathway; names of forms and residue numbers follow that pathway's proteins.

Steps in order:

1. alpha,alpha-trehalase
Reaction: H2O + alpha,alpha'-trehalose -> 2 beta-D-glucose
Location: cytosol
Catalysed by: Homologues of trehalase (LOC_OS10G37660), alpha,alpha-trehalase activity (EC 3.2.1.28)
Where:
  beta-D-glucose = D-glucopyranose
  Homologues of trehalase (LOC_OS10G37660) = any of LOC106303518, LOC106326934
Next: step 2

2. Glucokinase
Reaction: beta-D-glucose + ATP -> beta-D-glucose-6-phosphate + ADP + H+
Location: cytosol
Catalysed by: glucokinase, glucokinase activity (EC 2.7.1.2)
Where:
  glucokinase = any of Homologues of hexokinase 3 (LOC_OS01G71320), LOC106298400
  Homologues of hexokinase 3 (LOC_OS01G71320) = any of LOC106296234, LOC106343519, LOC106331756

Genes (6): LOC106296234, LOC106298400, LOC106303518, LOC106326934, LOC106331756, LOC106343519

Name of the pathway: Trehalose degradation II
Plant Reactome R-BOL-1119601; GO: trehalose catabolic process (GO:0005993)

Part of: Carbohydrate metabolism